Pathway: Taurine and hypotaurine metabolism - Mycolicibacterium doricum
KEGG pathway mdr00430
Organism: Mycolicibacterium doricum (Prokaryotes > Bacteria > Actinomycetota > Mycolicibacterium)
The steps and any description are KEGG's general ones. This genome's genes are matched to them by orthology.
Class: Metabolism > Metabolism of other amino acids

[Phosphate acetyltransferase-acetate kinase pathway, acetyl-CoA => acetate (module M00579, complete in this genome)]
Step 1: Acetyl-CoA <=> Acetyl phosphate. Acetyl-CoA + Orthophosphate <=> CoA + Acetyl phosphate (R00230, EC 2.3.1.8). Catalysed by phosphate acetyltransferase: pta (MDOR_02330).
Step 2: Acetyl phosphate <=> Acetate. ATP + Acetate <=> ADP + Acetyl phosphate (R00315, EC 2.7.2.1). Catalysed by acetate kinase: ackA (MDOR_02340).

[Further reactions]
  L-Cysteate => Taurine. L-Cysteate <=> Taurine + CO2 (R01682, EC 4.1.1.15). Catalysed by glutamate decarboxylase: MDOR_07350, MDOR_07360.
  2-Oxoglutarate + Taurine => L-Glutamate + Sulfoacetaldehyde. Taurine + 2-Oxoglutarate <=> Sulfoacetaldehyde + L-Glutamate (R01684, EC 2.6.1.55). Catalysed by taurine---2-oxoglutarate transaminase: MDOR_01190.
  L-Glutamate => 2-Oxoglutarate. L-Glutamate + NAD+ + H2O <=> 2-Oxoglutarate + Ammonia + NADH + H+ (R00243, EC 1.4.1.2). Catalysed by glutamate dehydrogenase: gdh (MDOR_26520).
  Taurine => 5-L-Glutamyl-taurine. (5-L-Glutamyl)-peptide + Taurine <=> Peptide + 5-L-Glutamyl-taurine (R01687, EC 2.3.2.2). Catalysed by gamma-glutamyltranspeptidase / glutathione hydrolase: ggt (MDOR_16760).
  L-Alanine <=> Pyruvate. L-Alanine + NAD+ + H2O <=> Pyruvate + Ammonia + NADH + H+ (R00396, EC 1.4.1.1). Catalysed by alanine dehydrogenase: ald (MDOR_14610).
  3-Sulfino-L-alanine => Hypotaurine. 3-Sulfino-L-alanine <=> Hypotaurine + CO2 (R02466, EC 4.1.1.15). Catalysed by glutamate decarboxylase: MDOR_07350, MDOR_07360.

[Modules complete in this genome]
  Phosphate acetyltransferase-acetate kinase pathway, acetyl-CoA => acetate (M00579)
